Proline biosynthesis in Kineobactrum salinum M2

Genome GCF_010669285.1 (Gammaproteobacteria); 4 of 4 orthologous groups present.

- ProB, Glutamate 5-kinase (COG0263; EC 2.7.2.11): G3T16_RS13360 (WP_163495683.1, 376 aa)
  L-glutamate + ATP = L-glutamyl 5-phosphate + ADP
- ProA, Gamma-glutamyl phosphate reductase (COG0014; EC 1.2.1.41): G3T16_RS07130 (WP_163494447.1, 418 aa)
  L-glutamate 5-semialdehyde + phosphate + NADP(+) = L-glutamyl 5-phosphate + NADPH + H(+)
- ProC, Pyrroline-5-carboxylate reductase (COG0345; EC 1.5.1.2): G3T16_RS09055 (WP_163494810.1, 278 aa)
  (1) L-proline + NAD(+) = (S)-1-pyrroline-5-carboxylate + NADH + 2 H(+). (2) L-proline + NADP(+) = (S)-1-pyrroline-5-carboxylate + NADPH + 2 H(+)
- OCDMu, Ornithine cyclodeaminase (COG2423; EC 4.3.1.12): G3T16_RS01960 (WP_163493603.1, 349 aa), G3T16_RS05570 (WP_163494189.1, 379 aa), G3T16_RS06185 (WP_163494295.1, 333 aa), G3T16_RS12550 (WP_163495554.1, 345 aa), G3T16_RS14760 (WP_163495907.1, 324 aa), G3T16_RS15060 (WP_163495954.1, 326 aa)
  L-ornithine = L-proline + NH4(+)
